Organism: Bos taurus

Inferred computationally, by protein orthology, from the curated human pathway; names of forms and residue numbers follow that pathway's proteins.

Steps in order:

Reaction 1: GTSE1 binds TP53
phospho-GTSE1 + PolyUb-TP53 Tetramer → p-S435-GTSE1:PolyUb-TP53 Tetramer
Location: nucleoplasm
Where:
  phospho-GTSE1: with O-phospho-L-serine at 435
  PolyUb-TP53 Tetramer = complex of 4 PolyUb-TP53
  PolyUb-TP53: with ubiquitinylated lysine
  p-S435-GTSE1:PolyUb-TP53 Tetramer = complex of phospho-GTSE1, PolyUb-TP53 Tetramer
References, PMID: 12750368, 14707141
Follows, from another pathway: GTSE1 translocates to the nucleus
Leads to: step 2

Reaction 2: GTSE1 promotes translocation of TP53 to the cytosol
p-S435-GTSE1:PolyUb-TP53 Tetramer [nucleoplasm] → p-S435-GTSE1:PolyUb-TP53 Tetramer [cytosol]
References, PMID: 14707141
Leads to: step 3

Reaction 3: GTSE1 facilitates proteasome-mediated degradation of TP53
p-S435-GTSE1:PolyUb-TP53 Tetramer → phospho-GTSE1 + ubiquitin
Location: cytosol
Catalyst: 26S proteasome, endopeptidase activity
Where:
  ubiquitin = any of UBB(1-76), UBA52(1-76), RPS27A(1-76), UBC(1-76)
  26S proteasome = complex of 20S core particle, 19S regulatory particle
  20S core particle = complex of 2 b20S CP outer ring, 2 20S CP inner ring
  b20S CP outer ring = complex of bPSMA3, bPSMA6, bPSMA1, bPSMA4, bPSMA7, bPSMA2, bPSMA5
  20S CP inner ring = complex of PSMB7(44-277), bPSMB6, bPSMB5, bPSMB2, bPSMB3, bPSMB4, PSMB1(29-241)
  19S regulatory particle = complex of 19S RP base, 19S RP lid
  19S RP base = complex of PSMD1, bADRM1, PSMC3:PSMC6, PSMC2:PSMC1:PSMD2, bPSMC4:bPSMC5
  PSMC3:PSMC6 = complex of PSMC3, PSMC6
  PSMC2:PSMC1:PSMD2 = complex of PSMC2:PSMC1, bPSMD2
  PSMC2:PSMC1 = complex of PSMC2, PSMC1
  bPSMC4:bPSMC5 = complex of bPSMC4, bPSMC5
  19S RP lid = complex of PSMD8, 19S RP lid particle 2
  19S RP lid particle 2 = complex of 19S RP Lid Module 1, 19S RP lid particle 3
  19S RP Lid Module 1 = complex of bPSMD11, PSMD7:PSMD12:PSMD13:PSMD14
  PSMD7:PSMD12:PSMD13:PSMD14 = complex of bPSMD14, PSMD7, bPSMD13, bPSMD12
  19S RP lid particle 3 = complex of PSMD6, Ghost homologue of SEM1, bPSMD3
References, PMID: 12750368, 14707141

Genes (sub-pathways included) (158): A0A3Q1M8P0, A0A3Q1MEU7, A0A3Q1MNS5, A0A452DJK3, ABRAXAS1, ADRM1, ATM, ATR, ATRIP, BABAM1, BABAM2, BARD1, BLM, BRCA1, BRCC3, BRIP1, CCNA1, CCNA2, CCNB1, CCNB2, CDC25C, CDC45, CDC6, CDC7, CDK1, CDK2, CHEK2, CLSPN, DBF4, DNA2, E1B7N8, E1B896, E1B975, E1BAA6, E1BDE9, E1BG06, E1BHL3, E1BL10, E1BL49, E1BM22, E1BPK0, EXO1, F1MJU1, F1N6G1, F2Z4E8, G3MWH4, G3MXG1, G3MXG7, G3MXL0, G3MXT2, G3MYB1, G3MZR4, G3N011, G3N080, G3N0F3, G3N0L9, G3N1G0, G3N1R5, G3N3L9, G5E6I9, G5E6T5, GTSE1, H2AC12, H2AC20, H2B, H2BC13, H2BC26, H3-4, H4C3, HERC2, KAT5, LOC107131750, MCM2, MCM3, MCM4, MCM5, MCM6, MCM7, MCM8, MDC1, MRE11, NBN, NSD2, ORC1, ORC2, ORC3, ORC4, ORC5, ORC6, PIAS4, PKMYT1, PSMA1, PSMA2, PSMA3, PSMA4, PSMA5, PSMA6, PSMA7, PSMB1, PSMB2, PSMB3, PSMB4, PSMB5, PSMB6, PSMB7, PSMC1, PSMC2, PSMC3, PSMC4, PSMC5, PSMC6, PSMD1, PSMD11, PSMD12, PSMD13, PSMD14, PSMD2, PSMD3, PSMD6, PSMD7, PSMD8, RAD1, RAD17, RAD50, RAD9A, RAD9B, RBBP8, RFC2, RFC3, RFC4, RFC5, RHNO1, RMI1, RMI2, RNF168, RNF8, RPA1, RPA2, RPA3, RPS27A, SFN, TOP3A, TOPBP1, TP53, TP53BP1, UBA52, UBB, UBC, UBE2N, UIMC1, WEE1, WRN, YWHAB, YWHAE, YWHAG, YWHAH, YWHAQ, YWHAZ

These steps make up the pathway: G2/M Checkpoints
Reactome R-BTA-69481

Parent pathway: Cell Cycle Checkpoints
Contains the pathways:
- G2/M DNA replication checkpoint
- G2/M DNA damage checkpoint
- Activation of ATR in response to replication stress